Pathway: Tropane, piperidine and pyridine alkaloid biosynthesis - Phaseolus vulgaris (common bean)
KEGG pathway pvu00960
Organism: Phaseolus vulgaris (common bean) (Eukaryotes > Plants > Eudicots > Pea family)
Projected from a reference pathway through KEGG orthologs, so not all of it need apply to this organism.
Class: Metabolism > Biosynthesis of other secondary metabolites

Reactions:
  Delta1-Piperideine-2-carboxylate => L-Pipecolate. L-Pipecolate + NAD+ <=> Delta1-Piperideine-2-carboxylate + NADH + H+ (R02201, EC 1.5.1.1). Catalysed by 1-piperideine-2-carboxylate/1-pyrroline-2-carboxylate reductase [NAD(P)H]: 137828214.
  Delta1-Piperideine-2-carboxylate => L-Pipecolate. L-Pipecolate + NADP+ <=> Delta1-Piperideine-2-carboxylate + NADPH + H+ (R02203, EC 1.5.1.1). Catalysed by 1-piperideine-2-carboxylate/1-pyrroline-2-carboxylate reductase [NAD(P)H]: 137828214.
  Cadaverine => 5-Aminopentanal. Cadaverine + H2O + Oxygen <=> 5-Aminopentanal + Ammonia + Hydrogen peroxide (R06740, EC 1.4.3.21). Catalysed by primary-amine oxidase: 137806578, 137806948, 137807908, 137811347, 137820613, 137827701, 137828884, 137828995, AO1 (137829723), 137834767, 137834768.
  L-Phenylalanine <=> Phenylpyruvate. L-Phenylalanine + 2-Oxoglutarate <=> Phenylpyruvate + L-Glutamate (R00694, EC 2.6.1.1, 2.6.1.5, 2.6.1.9). Catalysed by aspartate aminotransferase, chloroplastic: ASP5 (137813285); tyrosine aminotransferase: TAT7 (137810847), 137834322; histidinol-phosphate aminotransferase: 137837423; aspartate aminotransferase, cytoplasmic: ASP3 (137820722); aspartate aminotransferase, mitochondrial: 137818659, ASP1 (137821299), 137831423; bifunctional aspartate aminotransferase and glutamate/aspartate-prephenate aminotransferase: 137812385, 137815147, 137815148.
  N-Methylputrescine => 1-Methylpyrrolinium. N-Methylputrescine + Oxygen + H+ <=> 1-Methylpyrrolinium + Hydrogen peroxide + Ammonia (R04027, EC 1.4.3.21). Catalysed by primary-amine oxidase: 137806578, 137806948, 137807908, 137811347, 137820613, 137827701, 137828884, 137828995, AO1, 137834767, 137834768.
  Tropinone => Tropine. Tropine + NADP+ <=> Tropinone + NADPH + H+ (R02832, EC 1.1.1.206). Catalysed by tropinone reductase I: 137807286, 137807357, 137814998, 137815001, 137815007, 137815008, 137823881, 137823882, 137823883, 137823884, 137823887, 137823888, 137823889, 137823890, 137825479, 137826104, 137826937.
  Links Nicotinate and N-Methylnicotinate. S-Adenosyl-L-methionine + Nicotinate <=> S-Adenosyl-L-homocysteine + N-Methylnicotinate (R01721, EC 2.1.1.7). Catalysed by nicotinate N-methyltransferase: 137835177.

Compounds on the reference map, across all species:
L-Lysine; L-Phenylalanine; Putrescine; Phenylpyruvate; Nicotinate; L-Isoleucine; L-Pipecolate; (S)-2,3,4,5-Tetrahydropyridine-2-carboxylate; Tropine; Nicotine; Tropinone; N-Methylnicotinate; Cocaine; Tropate; Atropine; Cadaverine; Piperidine; Scopolamine; L-Hyoscyamine; Pseudotropine; 13-Hydroxylupanine; N-Methylputrescine; 6-Amino-2-oxohexanoate; (6S)-Hydroxyhyoscyamine; Piperine; L-2-Aminoadipate 6-semialdehyde; Delta1-Piperideine-2-carboxylate; 13-(2-Methylcrotonoyl)oxylupanine; Phenyllactate; Senecionine; Retronecine; 1-Methylpyrrolinium; Hygrine; Anabasine; Piperideine; Pelletierine; L-(+)-Anaferine; N-Methylpelletierine; Slaframine; sym-Homospermidine; Cuscohygrine; Nornicotine; Lobeline; Anatabine; Lobelanine; (-)-Sedamine; Swainsonine; Cytisine; Lupanine; Lupinine; (-)-Sparteine; Calystegin A3; Ecgonine; Littorine; Pseudopelletierine; Trachelanthamidine; Ecgonine methyl ester; Pseudoecgonine; Pseudoecgonyl-CoA; Acetyltropine; Acetylpseudotropine; Anatalline; 5-Aminopentanal; Senecionine N-oxide; (R)-Phenyllactyl-CoA; 3,6-Dihydronicotinic acid; 1-Indolizidinone; 3,6-Dihydropyridine; 17-Oxosparteine; 4-(1-Methyl-2-pyrrolidinyl)-3-oxobutanoate; Phenyllactylglucose; Hyoscyamine aldehyde

Related pathways:
  Lysine biosynthesis; Arginine and proline metabolism; Phenylalanine metabolism; Phenylalanine, tyrosine and tryptophan biosynthesis; Nicotinate and nicotinamide metabolism; Biotin metabolism
